Organism: Colletotrichum orbiculare MAFF 240422. Proteins placed by automatic annotation (unreviewed entries).

Sub-pathway: glycerone phosphate from glycerol (oxidative route)
Step 2 of 2: glycerone kinase (EC 2.7.1.29); triokinase (EC 2.7.1.28). Genes: dak1-0 (Cob_v010581, N4VDJ4), dak1-1 (Cob_v007891, N4VG28), DAK-1 (Cob_v003494, A0A484G121)
  dihydroxyacetone + ATP = dihydroxyacetone phosphate + ADP + H(+) [RHEA:15773]
  D-glyceraldehyde + ATP = D-glyceraldehyde 3-phosphate + ADP + H(+) [RHEA:13941]

Pathway: glycerol fermentation (polyol metabolism) in Colletotrichum orbiculare MAFF 240422.
